Pathway: Phenylalanine metabolism - Leucobacter triazinivorans
KEGG pathway ltr00360
Organism: Leucobacter triazinivorans (Prokaryotes > Bacteria > Actinomycetota > Leucobacter)
The steps and any description are KEGG's general ones. This genome's genes are matched to them by orthology.
Class: Metabolism > Amino acid metabolism

Reactions:
  trans-Cinnamate => cis-3-(3-Carboxyethenyl)-3,5-cyclohexadiene-1,2-diol. trans-Cinnamate + Oxygen + NADH + H+ <=> cis-3-(3-Carboxyethenyl)-3,5-cyclohexadiene-1,2-diol + NAD+ (R06783, EC 1.14.12.19). Catalysed by 3-phenylpropionate/trans-cinnamate dioxygenase ferredoxin component: EVS81_00955.
  2-Hydroxy-2,4-pentadienoate => 4-Hydroxy-2-oxopentanoate. 2-Hydroxy-2,4-pentadienoate + H2O <=> 4-Hydroxy-2-oxopentanoate (R02601, EC 4.2.1.80). Catalysed by 2-keto-4-pentenoate hydratase: EVS81_03270.
  4-Hydroxy-2-oxopentanoate => Acetaldehyde. Acetaldehyde + Pyruvate <=> 4-Hydroxy-2-oxopentanoate (R00750, EC 4.1.3.39). Catalysed by 4-hydroxy 2-oxovalerate aldolase: dmpG (EVS81_03260).
  Acetaldehyde <=> Acetyl-CoA. Acetaldehyde + CoA + NAD+ <=> Acetyl-CoA + NADH + H+ (R00228, EC 1.2.1.10). Catalysed by acetaldehyde dehydrogenase: EVS81_03265.
  5-Carboxy-2-pentenoyl-CoA => (3S)-3-Hydroxyadipyl-CoA. 5-Carboxy-2-pentenoyl-CoA + H2O <=> (3S)-3-Hydroxyadipyl-CoA (R06942, EC 4.2.1.17). Catalysed by enoyl-CoA hydratase: EVS81_02445.
  Phenylpropanoate => cis-3-(Carboxy-ethyl)-3,5-cyclo-hexadiene-1,2-diol. Phenylpropanoate + Oxygen + NADH + H+ <=> cis-3-(Carboxy-ethyl)-3,5-cyclo-hexadiene-1,2-diol + NAD+ (R06782, EC 1.14.12.19). Catalysed by 3-phenylpropionate/trans-cinnamate dioxygenase ferredoxin component: EVS81_00955.
  Phenylpyruvate <=> L-Phenylalanine. L-Phenylalanine + 2-Oxoglutarate <=> Phenylpyruvate + L-Glutamate (R00694, EC 2.6.1.1, 2.6.1.9). Catalysed by aspartate aminotransferase: EVS81_11355; histidinol-phosphate aminotransferase: EVS81_02610, hisC (EVS81_08195), EVS81_09075.
  2-Phenylacetamide => Phenylacetic acid. 2-Phenylacetamide + H2O <=> Phenylacetic acid + Ammonia (R02540, EC 3.5.1.4). Catalysed by amidase: EVS81_09355, EVS81_11030, EVS81_13490.
  L-Phenylalanine => Phenethylamine. L-Phenylalanine <=> Phenethylamine + CO2 (R00699, EC 4.1.1.28). Catalysed by aromatic-L-amino-acid/L-tryptophan decarboxylase: EVS81_13430.
  Phenethylamine <=> Phenylacetaldehyde. Phenethylamine + Oxygen + H2O <=> Phenylacetaldehyde + Ammonia + Hydrogen peroxide (R02613, EC 1.4.3.21, 1.4.3.4). Catalysed by monoamine oxidase: EVS81_11205; primary-amine oxidase: EVS81_13735.
